EMBL GEMs Azospirillum humicireducens SgZ 5: Central Metabolism
Organism: Azospirillum humicireducens SgZ 5
3 reactions and 3 genes.
The model file names no subsystems; reactions are grouped by the subsystem or pathway that their identifiers have in BiGG, VMH, KEGG or MetaCyc, so a group may be only a fragment of its pathway.

1. Glycerol-3-phosphate dehydrogenase (FAD), EC 1.1.99.5
   FAD + Glycerol 3-phosphate => Dihydroxyacetone phosphate + FADH2  (cytosol)
   Genes: WP_063635838.1

2. Inositol 2-dehydrogenase, EC 1.1.1.18
   Myo-Inositol + NAD+ => H+ + NADH + 2-Inosose  (cytosol)
   Genes: WP_063635978.1

3. Pyruvate,phosphate dikinase., EC 2.7.9.1
   ATP + Phosphate + Pyruvate => AMP + H+ + Phosphoenolpyruvate + Diphosphate  (cytosol)
   Genes: WP_063633676.1